# beta-Lactam resistance - Kluyvera ascorbata
KEGG pathway kas01501
Organism: Kluyvera ascorbata (Prokaryotes > Bacteria > Enterobacteria > Kluyvera)
Genes are placed on KEGG's reference pathway by orthology. The organism may not use every step.
Class: Human Diseases > Drug resistance: antimicrobial

The beta-lactam antibiotics are the most widely used group of antibiotics, which exert their effect by interfering with the structural crosslinking of peptidoglycans in bacterial cell walls. Over the past decades, a rapid increase in the number of beta-lactam-resistant clinical isolates is observed. Bacterial resistance to beta-lactam antibiotics can be achieved by any of the following strategies: producing inactivating enzymes called beta-lactamases, altering the beta-lactam targets of penicillin-binding proteins (PBPs), reducing transport of beta-lactams into the periplasmic space via changes in porins, and using the mechanisms for exclusion of beta-lactams by way of efflux pumps. Resistance may result from intrinsic properties of organisms, through gene mutations, and through plasmid- and transposon-specified genes.

Interactions and regulation (reference wiring, genes placed by orthology):
  KATP_29800 [ompF] activates beta-Lactam antibiotics.
  ompC activates beta-Lactam antibiotics.

Genes:
  KATP_29800: phosphoporin PhoE [K09476]
  ompC (KATP_14350): outer membrane protein [K09475]

Modules complete in this genome:
  Carbapenem resistance (M00851)
